Organism: Quercus lobata
Source: MapMan bin assignment (PLAZA 5.0)

UDP-dependent glycosyl transferase (2):
LOC115953001, LOC115953913

Dehydrogenase (7):
- CKX5 (cytokinin oxidase 5)
- CKX7 (cytokinin oxidase 7)
- LOC115953343 (cytokinin dehydrogenase 1-like)
- LOC115973121 (cytokinin dehydrogenase 6-like)
- LOC115983505 (cytokinin dehydrogenase 6-like)
- QL08p037717
- QL08p037728

MapMan bin: Phytohormone action > cytokinin > conjugation and degradation
Identifier: 11.4.3
Parent bin: Phytohormone action > cytokinin
Child terms with annotated genes: Phytohormone action > cytokinin > conjugation and degradation > UDP-dependent glycosyl transferase (2); Phytohormone action > cytokinin > conjugation and degradation > cytokinin dehydrogenase (7)
